Urea degradation in Celeribacter halophilus

Class: Nitrogen metabolism. Proteins placed by automatic annotation (unreviewed entries).

Sub-pathway: CO(2) and NH(3) from urea (urease route)
Step 1 of 1: urease (EC 3.5.1.5). Genes: ureA (SAMN04488138_101325, A0A1I3N8D8), ureB (SAMN04488138_101326, A0A1I3N8E0), ureC (SAMN04488138_101328, A0A1I3N9R7)
  urea + 2 H2O + H(+) = hydrogencarbonate + 2 NH4(+) [RHEA:20557]
